Galactose metabolism in Celeribacter halophilus

Class: Carbohydrate metabolism. Proteins placed by automatic annotation (unreviewed entries).

Member: UDP-glucose 4-epimerase (EC 5.1.3.2). Genes: SAMN04488138_12139 (A0A1I3W964)
  UDP-alpha-D-glucose = UDP-alpha-D-galactose [RHEA:22168]
